Organism: Miscanthus sinensis
Source: MapMan bin assignment (PLAZA 5.0)

Genes assigned to this bin (1):
- Misin02G298000

MapMan bin: RNA processing > organelle machinery > post-transcriptional gene expression regulation > plastidial mRNA processing factor (DG1)
Identifier: 16.11.5.11
Parent bin: RNA processing > organelle machinery > post-transcriptional gene expression regulation
